A KEGG organism pathway
Organism: Mariprofundus aestuarium (Prokaryotes > Bacteria > other Pseudomonadota > Mariprofundus)
Genes are placed on KEGG's reference pathway by orthology. The organism may not use every step.

Reaction sequence 1
(1) L-Glutamate => N-Acetyl-L-glutamate. Acetyl-CoA + L-Glutamate <=> CoA + N-Acetyl-L-glutamate (R00259, EC 2.3.1.1). Catalysed by amino-acid N-acetyltransferase: Ga0123461_1690; glutamate N-acetyltransferase / amino-acid N-acetyltransferase: Ga0123461_2401.
(2) N-Acetyl-L-glutamate => N-Acetyl-L-glutamate 5-phosphate. ATP + N-Acetyl-L-glutamate <=> ADP + N-Acetyl-L-glutamate 5-phosphate (R02649, EC 2.7.2.8). Catalysed by acetylglutamate kinase: Ga0123461_1401.
(3) N-Acetyl-L-glutamate 5-phosphate => N-Acetyl-L-glutamate 5-semialdehyde. N-Acetyl-L-glutamate 5-semialdehyde + Orthophosphate + NADP+ <=> N-Acetyl-L-glutamate 5-phosphate + NADPH + H+ (R03443, EC 1.2.1.38). Catalysed by N-acetyl-gamma-glutamyl-phosphate reductase: Ga0123461_1824.
(4) N-Acetyl-L-glutamate 5-semialdehyde => N-Acetylornithine. N-Acetylornithine + 2-Oxoglutarate <=> N-Acetyl-L-glutamate 5-semialdehyde + L-Glutamate (R02283, EC 2.6.1.11). Catalysed by acetylornithine/N-succinyldiaminopimelate aminotransferase: Ga0123461_2437.
(5) N-Acetylornithine <=> L-Ornithine. N-Acetylornithine + L-Glutamate <=> L-Ornithine + N-Acetyl-L-glutamate (R02282, EC 2.3.1.35). Catalysed by glutamate N-acetyltransferase / amino-acid N-acetyltransferase: Ga0123461_2401.

Reaction sequence 2
(1) Carbamoyl phosphate + L-Ornithine => L-Citrulline. Carbamoyl phosphate + L-Ornithine <=> Orthophosphate + L-Citrulline (R01398, EC 2.1.3.3). Catalysed by ornithine carbamoyltransferase: Ga0123461_2436.
(2) L-Citrulline + L-Aspartate => N-(L-Arginino)succinate. ATP + L-Citrulline + L-Aspartate <=> AMP + Diphosphate + N-(L-Arginino)succinate (R01954, EC 6.3.4.5). Catalysed by argininosuccinate synthase: Ga0123461_2435.
(3) N-(L-Arginino)succinate => L-Arginine + Fumarate. N-(L-Arginino)succinate <=> Fumarate + L-Arginine (R01086, EC 4.3.2.1). Catalysed by argininosuccinate lyase: Ga0123461_0247.

Reaction sequence 3 (genes listed for only part of it)
(1) Ammonia => L-Glutamine. ATP + L-Glutamate + Ammonia <=> ADP + Orthophosphate + L-Glutamine (R00253, EC 6.3.1.2). Catalysed by glutamine synthetase: Ga0123461_0766, Ga0123461_1492.
(2) L-Glutamine => Carbamoyl phosphate. 2 ATP + L-Glutamine + HCO3- + H2O <=> 2 ADP + Orthophosphate + L-Glutamate + Carbamoyl phosphate (R00575, EC 6.3.5.5). Catalysed by carbamoyl-phosphate synthase large subunit: Ga0123461_1463; carbamoyl-phosphate synthase small subunit: Ga0123461_1726.
(3) Carbamoyl phosphate => L-Citrulline. Reaction R01398 (Ga0123461_2436), as in step 1 of reaction sequence 2.
(4) L-Citrulline => N-(L-Arginino)succinate. Reaction R01954 (Ga0123461_2435), as in step 2 of reaction sequence 2.
(5) N-(L-Arginino)succinate => L-Arginine. Reaction R01086 (Ga0123461_0247), as in step 3 of reaction sequence 2.
(6) L-Arginine => CO2 + Ammonia. Reaction R13308. No gene is listed for this step.

Further reactions
L-Glutamate <=> Ammonia. L-Glutamate + NAD+ + H2O <=> 2-Oxoglutarate + Ammonia + NADH + H+ (R00243, EC 1.4.1.2, 1.4.1.3). Catalysed by glutamate dehydrogenase (NAD(P)+): Ga0123461_0687; glutamate dehydrogenase: Ga0123461_0314.
L-Glutamate <=> Ammonia. L-Glutamate + NADP+ + H2O <=> 2-Oxoglutarate + Ammonia + NADPH + H+ (R00248, EC 1.4.1.3). Catalysed by glutamate dehydrogenase (NAD(P)+): Ga0123461_0687.
L-Glutamine => Ammonia. L-Glutamine + H2O <=> L-Glutamate + Ammonia (R00256, EC 6.3.5.5). Catalysed by carbamoyl-phosphate synthase large subunit: Ga0123461_1463; carbamoyl-phosphate synthase small subunit: Ga0123461_1726.
2-Oxoglutarate => L-Glutamate. L-Aspartate + 2-Oxoglutarate <=> Oxaloacetate + L-Glutamate (R00355, EC 2.6.1.1). Catalysed by aspartate aminotransferase: Ga0123461_0725.

This pathway is Arginine biosynthesis - Mariprofundus aestuarium.
KEGG pathway maes00220
Class: Metabolism > Amino acid metabolism

Modules complete in this genome
Ornithine biosynthesis, glutamate => ornithine (M00028)
Arginine biosynthesis, ornithine => arginine (M00844)
